Protoheme biosynthesis in Tsukamurella asaccharolytica

Class: Porphyrin-containing compound metabolism. Proteins placed by automatic annotation (unreviewed entries).

Member: coproporphyrinogen III oxidase (coproporphyrin-forming) (EC 1.3.3.15). Genes: hemG (FK529_08180, A0A5C5RBJ6)
  coproporphyrinogen III + 3 O2 = coproporphyrin III + 3 H2O2 [RHEA:43436]
Member: coproporphyrin ferrochelatase (EC 4.99.1.9). Genes: cpfC (FK529_07360, A0A5C5R9X7)
  Fe-coproporphyrin III + 2 H(+) = coproporphyrin III + Fe(2+) [RHEA:49572]
